Organism: Kribbella amoyensis. Proteins placed by automatic annotation (unreviewed entries).

Member: tRNA (guanine(46)-N(7))-methyltransferase (EC 2.1.1.33). Genes: trmB (FB561_4322, A0A561BW99)
  guanosine(46) in tRNA + S-adenosyl-L-methionine = N(7)-methylguanosine(46) in tRNA + S-adenosyl-L-homocysteine [RHEA:42708]

Pathway: N(7)-methylguanine-tRNA biosynthesis (trna modification) in Kribbella amoyensis.
